# Phenylalanine metabolism - Dictyoglomus turgidum
KEGG pathway dtu00360
Organism: Dictyoglomus turgidum (Prokaryotes > Bacteria > Dictyoglomota > Dictyoglomus)
Derived from the reference map by orthology, which does not show that the pathway is active here.
Only part of this genome's gene assignments is listed here.
Class: Metabolism > Amino acid metabolism

Reactions
  Phenylpyruvate <=> L-Phenylalanine. L-Phenylalanine + 2-Oxoglutarate <=> Phenylpyruvate + L-Glutamate (R00694, EC 2.6.1.9). Catalysed by histidinol-phosphate aminotransferase: Dtur_1122.
